A KEGG organism pathway
Organism: Thermosynechococcus sichuanensis (Prokaryotes > Bacteria > Cyanobacteriota > Thermosynechococcus)
The steps and any description are KEGG's general ones. This genome's genes are matched to them by orthology.
Only part of this genome's gene assignments is listed here.

Reactions:
  Glycolate + Oxygen <=> Glyoxylate + Hydrogen peroxide (R00475, EC 1.1.3.15). Catalysed by glycolate dehydrogenase FAD-linked subunit: D3A95_10620; glycolate dehydrogenase FAD-binding subunit: D3A95_03080.
  Glycine => Ammonia. Glycine + Tetrahydrofolate + NAD+ <=> 5,10-Methylenetetrahydrofolate + Ammonia + CO2 + NADH + H+ (R01221, EC 1.4.1.27). Catalysed by glycine cleavage system P protein (glycine dehydrogenase): gcvP (D3A95_10755); dihydrolipoyl dehydrogenase: lpdA (D3A95_04015); glycine cleavage system T protein (aminomethyltransferase): gcvT (D3A95_11675); glycine cleavage system H protein: gcvH (D3A95_03160).
  Acetyl-CoA + Oxaloacetate <=> Citrate. Citrate + CoA <=> Acetyl-CoA + H2O + Oxaloacetate (R00351, EC 2.3.3.5). Catalysed by 2-methylcitrate synthase: D3A95_12570.
  Citrate <=> cis-Aconitate. Citrate <=> cis-Aconitate + H2O (R01325, EC 4.2.1.3). Catalysed by aconitate hydratase 2 / 2-methylisocitrate dehydratase: acnB (D3A95_01720).
  cis-Aconitate <=> Isocitrate. Isocitrate <=> cis-Aconitate + H2O (R01900, EC 4.2.1.3). Catalysed by aconitate hydratase 2 / 2-methylisocitrate dehydratase: acnB.
  Glycolate => Glyoxylate. Glycolate + Acceptor <=> Glyoxylate + Reduced acceptor (R00476, EC 1.1.99.14). Catalysed by glycolate dehydrogenase FAD-linked subunit: D3A95_10620; glycolate dehydrogenase FAD-binding subunit: D3A95_03080.
  L-Glutamate => L-Glutamine. ATP + L-Glutamate + Ammonia <=> ADP + Orthophosphate + L-Glutamine (R00253, EC 6.3.1.2). Catalysed by glutamine synthetase: glnA (D3A95_06265).
  Acetate => Acetyl-CoA. ATP + Acetate + CoA <=> AMP + Diphosphate + Acetyl-CoA (R00235, EC 6.2.1.1). Catalysed by acetyl-CoA synthetase: acs (D3A95_04110).
  N-Formylderivatives => Formate. 10-Formyltetrahydrofolate + H2O <=> Formate + Tetrahydrofolate (R00944, EC 3.5.1.10). Catalysed by formyltetrahydrofolate deformylase: purU (D3A95_00190).

This pathway is Glyoxylate and dicarboxylate metabolism - Thermosynechococcus sichuanensis.
KEGG pathway tsq00630
Class: Metabolism > Carbohydrate metabolism

Modules complete in this genome:
  Glycine cleavage system (M00621)
